Organism: Amedibacterium intestinale. Proteins placed by automatic annotation (unreviewed entries).

Member: glucose-6-phosphate isomerase (EC 5.3.1.9). Genes: pgi (Aargi30884_00530, A0A6N4TDZ4)
  alpha-D-glucose 6-phosphate = beta-D-fructose 6-phosphate [RHEA:11816]
Member: triose-phosphate isomerase (EC 5.3.1.1). Genes: tpiA (Aargi30884_26600, A0A6N4TM17)
  D-glyceraldehyde 3-phosphate = dihydroxyacetone phosphate [RHEA:18585]

Pathway: gluconeogenesis (carbohydrate biosynthesis) in Amedibacterium intestinale.
